Cholesterol metabolism in Nyctereutes procyonoides

Class: Steroid metabolism. Proteins placed by automatic annotation (unreviewed entries).

Member: cholesterol monooxygenase (side-chain-cleaving) (EC 1.14.15.6). Genes: NYPRO_LOCUS5459 (A0A811YAA5)
  2 reduced [adrenodoxin] + cholesterol + O2 + 2 H(+) = (22R)-hydroxycholesterol + 2 oxidized [adrenodoxin] + H2O [RHEA:34335]
  6 reduced [adrenodoxin] + cholesterol + 3 O2 + 6 H(+) = 4-methylpentanal + pregnenolone + 6 oxidized [adrenodoxin] + 4 H2O [RHEA:35739]
  (20R,22R)-20,22-dihydroxycholesterol + 2 reduced [adrenodoxin] + O2 + 2 H(+) = 4-methylpentanal + pregnenolone + 2 oxidized [adrenodoxin] + 2 H2O [RHEA:34343]
Member. Genes: NYPRO_LOCUS13082 (A0A811YV32)
  cholesterol(in) = cholesterol(out) [RHEA:39747]
Member: adrenodoxin-NADP(+) reductase (EC 1.18.1.6); ferredoxin--NAD(P)(+) reductase (naphthalene dioxygenase ferredoxin-specific) (EC 1.18.1.7); ferredoxin--NADP(+) reductase (EC 1.18.1.2). Genes: NYPRO_LOCUS1487 (A0A811XUH3)
  2 reduced [adrenodoxin] + NADP(+) + H(+) = 2 oxidized [adrenodoxin] + NADPH [RHEA:42312]
  2 reduced [2Fe-2S]-[ferredoxin] + NADP(+) + H(+) = 2 oxidized [2Fe-2S]-[ferredoxin] + NADPH [RHEA:20125]
Member: galactosylceramidase (EC 3.2.1.46); glucosylceramidase (EC 3.2.1.45). Genes: NYPRO_LOCUS7572 (A0A811YHG1)
  a beta-D-galactosyl-(1<->1')-N-acylsphing-4-enine + cholesterol = cholesteryl 3-beta-D-galactoside + an N-acylsphing-4-enine [RHEA:70235]
  a beta-D-galactosyl-(1<->1')-N-acylsphing-4-enine + H2O = D-galactose + an N-acylsphing-4-enine [RHEA:14297]
  1-(beta-D-galactosyl)-N-dodecanoylsphing-4-enine + cholesterol = cholesteryl 3-beta-D-galactoside + N-dodecanoylsphing-4-enine [RHEA:70255]
  beta-D-glucosyl-N-(9Z-octadecenoyl)-sphing-4E-enine + cholesterol = N-(9Z-octadecenoyl)-sphing-4-enine + cholesteryl 3-beta-D-glucoside [RHEA:58324]
  a beta-D-glucosyl-(1<->1')-N-acylsphing-4-enine + cholesterol = cholesteryl 3-beta-D-glucoside + an N-acylsphing-4-enine [RHEA:58264]
  a beta-D-glucosyl-(1<->1')-N-acylsphing-4-enine + H2O = an N-acylsphing-4-enine + D-glucose [RHEA:13269]
  cholesteryl 3-beta-D-glucoside + H2O = cholesterol + D-glucose [RHEA:11956]
  a beta-D-xylosyl-(1<->1')-N-acylsphing-4-enine + cholesterol = cholesteryl 3-beta-D-xyloside + an N-acylsphing-4-enine [RHEA:70239]
  beta-D-xylosyl-(1<->1')-N-(9Z-octadecenoyl)-sphing-4-enine + cholesterol = cholesteryl 3-beta-D-xyloside + N-(9Z-octadecenoyl)-sphing-4-enine [RHEA:70251]
  beta-D-glucosyl-(1<->1)-N-octadecanoylsphing-4-enine + cholesterol = cholesteryl 3-beta-D-glucoside + N-octadecanoylsphing-4-enine [RHEA:70311]
  beta-D-glucosyl-N-dodecanoylsphing-4-enine + cholesterol = N-dodecanoylsphing-4-enine + cholesteryl 3-beta-D-glucoside [RHEA:70307]
  beta-D-glucosyl-N-octanoylsphing-4E-enine + cholesterol = N-octanoylsphing-4-enine + cholesteryl 3-beta-D-glucoside [RHEA:70303]
  beta-D-glucosyl-(1<->1')-N-(15Z-tetracosenoyl)-sphing-4-enine + cholesterol = N-(15Z-tetracosenoyl)-sphing-4-enine + cholesteryl 3-beta-D-glucoside [RHEA:70315]
